# Metabolism of xenobiotics by cytochrome P450 - Microcebus murinus (gray mouse lemur)
KEGG pathway mmur00980
Organism: Microcebus murinus (gray mouse lemur) (Eukaryotes > Animals > Mammals > Primates)
Derived from the reference map by orthology, which does not show that the pathway is active here.
Class: Metabolism > Xenobiotics biodegradation and metabolism

[Reactions]
Naphthalene => (1S,2R)-Naphthalene 1,2-oxide + (1R,2S)-Naphthalene 1,2-oxide. Naphthalene + NADPH + Oxygen + H+ <=> (1R,2S)-Naphthalene 1,2-oxide + NADP+ + H2O (R07000, EC 1.14.14.1, 1.14.14.-). Catalysed by cytochrome P450 family 1 subfamily A1: CYP1A1 (105854864); cytochrome P450 family 1 subfamily A2: CYP1A2 (105854822); cytochrome P450 family 2 subfamily E1: CYP2E1 (105861495); cytochrome P450 family 2 subfamily F: CYP2F1 (105876750); cytochrome P450 family 2 subfamily S1: CYP2S1 (105869131); cytochrome P450 family 3 subfamily A4: CYP3A211 (105868328), CYP3A5 (105868331); cytochrome P450 family 2 subfamily B6: CYP2B65 (105869127), CYP2B6 (105869130), CYP2B68P (105869132).
(1R,2S)-Naphthalene 1,2-oxide => (1R)-Hydroxy-(2R)-glutathionyl-1,2-dihydronaphthalene. (1R,2S)-Naphthalene 1,2-oxide + Glutathione <=> (1R)-Hydroxy-(2R)-glutathionyl-1,2-dihydronaphthalene (R07002, EC 2.5.1.18). Catalysed by glutathione S-transferase: GSTO2 (105874655), GSTO1 (105874660), MGST3 (105860497), 105869168, 105869170, 105869190, 105869191, 105869211, 105869212, 105862780, 105862781, 105862782, 105862783, MGST1 (105877389), GSTM4 (105863995), 105863998, GSTM3 (105864000), 109729221, MGST2 (105872351); prostaglandin-H2 D-isomerase / glutathione transferase: HPGDS (105870772); glutathione S-transferase kappa 1: GSTK1 (105873288); glutathione S-transferase P: 105867418, 105867419.
(1R,2S)-Naphthalene 1,2-oxide => 1,2-Dihydronaphthalene-1,2-diol. (1R,2S)-Naphthalene 1,2-oxide + H2O <=> 1,2-Dihydronaphthalene-1,2-diol (R07013, EC 3.3.2.9). Catalysed by microsomal epoxide hydrolase: EPHX1 (105863794).
1,2-Dihydronaphthalene-1,2-diol => Naphthalene-1,2-diol. 1,2-Dihydronaphthalene-1,2-diol + NADP+ <=> Naphthalene-1,2-diol + NADPH + H+ (R07015, EC 1.3.1.20). Catalysed by dihydrodiol dehydrogenase / D-xylose 1-dehydrogenase (NADP): DHDH (105865597).
(1S,2R)-Naphthalene 1,2-oxide => (1R)-Glutathionyl-(2R)-hydroxy-1,2-dihydronaphthalene. (1S,2R)-Naphthalene 1,2-oxide + Glutathione <=> (1R)-Glutathionyl-(2R)-hydroxy-1,2-dihydronaphthalene (R07003, EC 2.5.1.18). Catalysed by glutathione S-transferase: GSTO2, GSTO1, MGST3, 105869168, 105869170, 105869190, 105869191, 105869211, 105869212, 105862780, 105862781, 105862782, 105862783, MGST1, GSTM4, 105863998, GSTM3, 109729221, MGST2; prostaglandin-H2 D-isomerase / glutathione transferase: HPGDS; glutathione S-transferase kappa 1: GSTK1; glutathione S-transferase P: 105867418, 105867419.
(1S,2R)-Naphthalene 1,2-oxide => (1S)-Hydroxy-(2S)-glutathionyl-1,2-dihydronaphthalene. (1S,2R)-Naphthalene 1,2-oxide + Glutathione <=> (1S)-Hydroxy-(2S)-glutathionyl-1,2-dihydronaphthalene (R07004, EC 2.5.1.18). Catalysed by glutathione S-transferase: GSTO2, GSTO1, MGST3, 105869168, 105869170, 105869190, 105869191, 105869211, 105869212, 105862780, 105862781, 105862782, 105862783, MGST1, GSTM4, 105863998, GSTM3, 109729221, MGST2; prostaglandin-H2 D-isomerase / glutathione transferase: HPGDS; glutathione S-transferase kappa 1: GSTK1; glutathione S-transferase P: 105867418, 105867419.
(1S,2R)-Naphthalene 1,2-oxide => 1,2-Dihydronaphthalene-1,2-diol. (1S,2R)-Naphthalene 1,2-oxide + H2O <=> 1,2-Dihydronaphthalene-1,2-diol (R07014, EC 3.3.2.9). Catalysed by microsomal epoxide hydrolase: EPHX1.
Naphthalene => (1S,2R)-Naphthalene 1,2-oxide + (1R,2S)-Naphthalene 1,2-oxide. Naphthalene + NADPH + Oxygen + H+ <=> (1S,2R)-Naphthalene 1,2-oxide + NADP+ + H2O (R07001, EC 1.14.14.1, 1.14.14.-). Catalysed by cytochrome P450 family 1 subfamily A1: CYP1A1; cytochrome P450 family 1 subfamily A2: CYP1A2; cytochrome P450 family 2 subfamily E1: CYP2E1; cytochrome P450 family 2 subfamily F: CYP2F1; cytochrome P450 family 2 subfamily S1: CYP2S1; cytochrome P450 family 3 subfamily A4: CYP3A211, CYP3A5.
1-Nitronaphthalene => 1-Nitronaphthalene-5,6-oxide + 1-Nitronaphthalene-7,8-oxide. 1-Nitronaphthalene + NADPH + Oxygen + H+ <=> 1-Nitronaphthalene-7,8-oxide + NADP+ + H2O (R07021, EC 1.14.14.1, 1.14.14.-). Catalysed by cytochrome P450 family 1 subfamily A1: CYP1A1; cytochrome P450 family 1 subfamily A2: CYP1A2; cytochrome P450 family 2 subfamily E1: CYP2E1.
1-Nitronaphthalene-7,8-oxide => 1-Nitro-7-hydroxy-8-glutathionyl-7,8-dihydronaphthalene. 1-Nitronaphthalene-7,8-oxide + Glutathione <=> 1-Nitro-7-hydroxy-8-glutathionyl-7,8-dihydronaphthalene (R07023, EC 2.5.1.18). Catalysed by glutathione S-transferase: GSTO2, GSTO1, MGST3, 105869168, 105869170, 105869190, 105869191, 105869211, 105869212, 105862780, 105862781, 105862782, 105862783, MGST1, GSTM4, 105863998, GSTM3, 109729221, MGST2; prostaglandin-H2 D-isomerase / glutathione transferase: HPGDS; glutathione S-transferase kappa 1: GSTK1; glutathione S-transferase P: 105867418, 105867419.
1-Nitronaphthalene-7,8-oxide => 1-Nitro-7-glutathionyl-8-hydroxy-7,8-dihydronaphthalene. 1-Nitronaphthalene-7,8-oxide + Glutathione <=> 1-Nitro-7-glutathionyl-8-hydroxy-7,8-dihydronaphthalene (R07024, EC 2.5.1.18). Catalysed by glutathione S-transferase: GSTO2, GSTO1, MGST3, 105869168, 105869170, 105869190, 105869191, 105869211, 105869212, 105862780, 105862781, 105862782, 105862783, MGST1, GSTM4, 105863998, GSTM3, 109729221, MGST2; prostaglandin-H2 D-isomerase / glutathione transferase: HPGDS; glutathione S-transferase kappa 1: GSTK1; glutathione S-transferase P: 105867418, 105867419.
1-Nitronaphthalene-5,6-oxide => 1-Nitro-5-hydroxy-6-glutathionyl-5,6-dihydronaphthalene. 1-Nitronaphthalene-5,6-oxide + Glutathione <=> 1-Nitro-5-hydroxy-6-glutathionyl-5,6-dihydronaphthalene (R07025, EC 2.5.1.18). Catalysed by glutathione S-transferase: GSTO2, GSTO1, MGST3, 105869168, 105869170, 105869190, 105869191, 105869211, 105869212, 105862780, 105862781, 105862782, 105862783, MGST1, GSTM4, 105863998, GSTM3, 109729221, MGST2; prostaglandin-H2 D-isomerase / glutathione transferase: HPGDS; glutathione S-transferase kappa 1: GSTK1; glutathione S-transferase P: 105867418, 105867419.
1-Nitronaphthalene-5,6-oxide => 1-Nitro-5-glutathionyl-6-hydroxy-5,6-dihydronaphthalene. 1-Nitronaphthalene-5,6-oxide + Glutathione <=> 1-Nitro-5-glutathionyl-6-hydroxy-5,6-dihydronaphthalene (R07026, EC 2.5.1.18). Catalysed by glutathione S-transferase: GSTO2, GSTO1, MGST3, 105869168, 105869170, 105869190, 105869191, 105869211, 105869212, 105862780, 105862781, 105862782, 105862783, MGST1, GSTM4, 105863998, GSTM3, 109729221, MGST2; prostaglandin-H2 D-isomerase / glutathione transferase: HPGDS; glutathione S-transferase kappa 1: GSTK1; glutathione S-transferase P: 105867418, 105867419.
1-Nitronaphthalene-5,6-oxide => 1-Nitro-5,6-dihydroxy-dihydronaphthalene. 1-Nitronaphthalene-5,6-oxide + H2O <=> 1-Nitro-5,6-dihydroxy-dihydronaphthalene (R07027, EC 3.3.2.9). Catalysed by microsomal epoxide hydrolase: EPHX1.
1-Nitronaphthalene => 1-Nitronaphthalene-5,6-oxide + 1-Nitronaphthalene-7,8-oxide. 1-Nitronaphthalene + NADPH + Oxygen + H+ <=> 1-Nitronaphthalene-5,6-oxide + NADP+ + H2O (R07022, EC 1.14.14.1, 1.14.14.-). Catalysed by cytochrome P450 family 1 subfamily A1: CYP1A1; cytochrome P450 family 1 subfamily A2: CYP1A2; cytochrome P450 family 2 subfamily E1: CYP2E1.
Bromobenzene => Bromobenzene-3,4-oxide. Bromobenzene + NADPH + Oxygen + H+ <=> Bromobenzene-3,4-oxide + NADP+ + H2O (R07066, EC 1.14.14.-). Catalysed by cytochrome P450 family 2 subfamily E1: CYP2E1.
Bromobenzene-3,4-oxide => 3,4-Dihydro-3-hydroxy-4-S-glutathionyl bromobenzene. Bromobenzene-3,4-oxide + Glutathione <=> 3,4-Dihydro-3-hydroxy-4-S-glutathionyl bromobenzene (R07069, EC 2.5.1.18). Catalysed by glutathione S-transferase: GSTO2, GSTO1, MGST3, 105869168, 105869170, 105869190, 105869191, 105869211, 105869212, 105862780, 105862781, 105862782, 105862783, MGST1, GSTM4, 105863998, GSTM3, 109729221, MGST2; prostaglandin-H2 D-isomerase / glutathione transferase: HPGDS; glutathione S-transferase kappa 1: GSTK1; glutathione S-transferase P: 105867418, 105867419.
Bromobenzene-3,4-oxide => Bromobenzene-3,4-dihydrodiol. Bromobenzene-3,4-oxide + H2O <=> Bromobenzene-3,4-dihydrodiol (R07071, EC 3.3.2.9). Catalysed by microsomal epoxide hydrolase: EPHX1.
4-Bromophenol => 4-Bromophenol-2,3-epoxide. 4-Bromophenol + NADPH + Oxygen + H+ <=> 4-Bromophenol-2,3-epoxide + NADP+ + H2O (R07075, EC 1.14.14.-). Catalysed by cytochrome P450 family 2 subfamily E1: CYP2E1.
Bromobenzene => Bromobenzene-2,3-oxide. Bromobenzene + NADPH + Oxygen + H+ <=> Bromobenzene-2,3-oxide + NADP+ + H2O (R07068, EC 1.14.14.-). Catalysed by cytochrome P450 family 2 subfamily E1: CYP2E1.
Bromobenzene-2,3-oxide => 2,3-Dihydro-2-S-glutathionyl-3-hydroxy bromobenzene. Bromobenzene-2,3-oxide + Glutathione <=> 2,3-Dihydro-2-S-glutathionyl-3-hydroxy bromobenzene (R07070, EC 2.5.1.18). Catalysed by glutathione S-transferase: GSTO2, GSTO1, MGST3, 105869168, 105869170, 105869190, 105869191, 105869211, 105869212, 105862780, 105862781, 105862782, 105862783, MGST1, GSTM4, 105863998, GSTM3, 109729221, MGST2; prostaglandin-H2 D-isomerase / glutathione transferase: HPGDS; glutathione S-transferase kappa 1: GSTK1; glutathione S-transferase P: 105867418, 105867419.
Bromobenzene-2,3-oxide => Bromobenzene-2,3-dihydrodiol. Bromobenzene-2,3-oxide + H2O <=> Bromobenzene-2,3-dihydrodiol (R07072, EC 3.3.2.9). Catalysed by microsomal epoxide hydrolase: EPHX1.
Benzo[a]pyrene => Benzo[a]pyrene-4,5-oxide + Benzo[a]pyrene-9,10-oxide + Benzo[a]pyrene-7,8-oxide. Benzo[a]pyrene + NADPH + Oxygen + H+ <=> Benzo[a]pyrene-9,10-oxide + NADP+ + H2O (R07079, EC 1.14.14.1, 1.14.14.-). Catalysed by cytochrome P450 family 1 subfamily A1: CYP1A1; cytochrome P450 family 1 subfamily B1: CYP1B1 (105884508); cytochrome P450 family 3 subfamily A4: CYP3A211, CYP3A5.
Benzo[a]pyrene-7,8-oxide => Benzo[a]pyrene-7,8-dihydrodiol. Benzo[a]pyrene-7,8-oxide + H2O <=> Benzo[a]pyrene-7,8-dihydrodiol (R07082, EC 3.3.2.9). Catalysed by microsomal epoxide hydrolase: EPHX1.
Benzo[a]pyrene-7,8-dihydrodiol => 7,8-Dihydro-7-hydroxy-8-S-glutathionyl-benzo[a]pyrene. Benzo[a]pyrene-7,8-dihydrodiol + Glutathione <=> 7,8-Dihydro-7-hydroxy-8-S-glutathionyl-benzo[a]pyrene + H2O (R07084, EC 2.5.1.18). Catalysed by glutathione S-transferase: GSTO2, GSTO1, MGST3, 105869168, 105869170, 105869190, 105869191, 105869211, 105869212, 105862780, 105862781, 105862782, 105862783, MGST1, GSTM4, 105863998, GSTM3, 109729221, MGST2; prostaglandin-H2 D-isomerase / glutathione transferase: HPGDS; glutathione S-transferase kappa 1: GSTK1; glutathione S-transferase P: 105867418, 105867419.
Benzo[a]pyrene-7,8-dihydrodiol => Benzo[a]pyrene-7,8-dihydrodiol-9,10-oxide. Benzo[a]pyrene-7,8-dihydrodiol + NADPH + Oxygen + H+ <=> Benzo[a]pyrene-7,8-dihydrodiol-9,10-oxide + NADP+ + H2O (R07085, EC 1.14.14.1, 1.14.14.-). Catalysed by cytochrome P450 family 1 subfamily A1: CYP1A1; cytochrome P450 family 1 subfamily B1: CYP1B1; cytochrome P450 family 3 subfamily A4: CYP3A211, CYP3A5.
9-Hydroxybenzo[a]pyrene => 9-Hydroxybenzo[a]pyrene-4,5-oxide. 9-Hydroxybenzo[a]pyrene + NADPH + Oxygen + H+ <=> 9-Hydroxybenzo[a]pyrene-4,5-oxide + NADP+ + H2O (R07087, EC 1.14.14.1, 1.14.14.-). Catalysed by cytochrome P450 family 1 subfamily A1: CYP1A1; cytochrome P450 family 1 subfamily B1: CYP1B1; cytochrome P450 family 3 subfamily A4: CYP3A211, CYP3A5.
Benzo[a]pyrene-4,5-oxide => 4,5-Dihydro-4-hydroxy-5-S-glutathionyl-benzo[a]pyrene. Benzo[a]pyrene-4,5-oxide + Glutathione <=> 4,5-Dihydro-4-hydroxy-5-S-glutathionyl-benzo[a]pyrene (R07083, EC 2.5.1.18). Catalysed by glutathione S-transferase: GSTO2, GSTO1, MGST3, 105869168, 105869170, 105869190, 105869191, 105869211, 105869212, 105862780, 105862781, 105862782, 105862783, MGST1, GSTM4, 105863998, GSTM3, 109729221, MGST2; prostaglandin-H2 D-isomerase / glutathione transferase: HPGDS; glutathione S-transferase kappa 1: GSTK1; glutathione S-transferase P: 105867418, 105867419.
Benzo[a]pyrene => Benzo[a]pyrene-4,5-oxide + Benzo[a]pyrene-9,10-oxide + Benzo[a]pyrene-7,8-oxide. Benzo[a]pyrene + NADPH + Oxygen + H+ <=> Benzo[a]pyrene-7,8-oxide + NADP+ + H2O (R07080, EC 1.14.14.1, 1.14.14.-). Catalysed by cytochrome P450 family 1 subfamily A1: CYP1A1; cytochrome P450 family 1 subfamily B1: CYP1B1; cytochrome P450 family 3 subfamily A4: CYP3A211, CYP3A5.
Benzo[a]pyrene => Benzo[a]pyrene-4,5-oxide + Benzo[a]pyrene-9,10-oxide + Benzo[a]pyrene-7,8-oxide. Benzo[a]pyrene + NADPH + Oxygen + H+ <=> Benzo[a]pyrene-4,5-oxide + NADP+ + H2O (R07081, EC 1.14.14.1, 1.14.14.-). Catalysed by cytochrome P450 family 1 subfamily A1: CYP1A1; cytochrome P450 family 1 subfamily B1: CYP1B1; cytochrome P450 family 3 subfamily A4: CYP3A211, CYP3A5.
1,1-Dichloroethylene => 2,2-Dichloroacetaldehyde. 1,1-Dichloroethylene + NADPH + Oxygen + H+ <=> 2,2-Dichloroacetaldehyde + NADP+ + H2O (R07088, EC 1.14.14.-). Catalysed by cytochrome P450 family 2 subfamily E1: CYP2E1.
2,2-Dichloroacetaldehyde => S-(2,2-Dichloro-1-hydroxy)ethyl glutathione. 2,2-Dichloroacetaldehyde + Glutathione <=> S-(2,2-Dichloro-1-hydroxy)ethyl glutathione (R07091, EC 2.5.1.18). Catalysed by glutathione S-transferase: GSTO2, GSTO1, MGST3, 105869168, 105869170, 105869190, 105869191, 105869211, 105869212, 105862780, 105862781, 105862782, 105862783, MGST1, GSTM4, 105863998, GSTM3, 109729221, MGST2; prostaglandin-H2 D-isomerase / glutathione transferase: HPGDS; glutathione S-transferase kappa 1: GSTK1; glutathione S-transferase P: 105867418, 105867419.
1,1-Dichloroethylene => 1,1-Dichloroethylene epoxide. 1,1-Dichloroethylene + NADPH + Oxygen + H+ <=> 1,1-Dichloroethylene epoxide + NADP+ + H2O (R07089, EC 1.14.14.-). Catalysed by cytochrome P450 family 2 subfamily E1: CYP2E1.
1,1-Dichloroethylene epoxide => 2-(S-Glutathionyl)acetyl chloride. 1,1-Dichloroethylene epoxide + Glutathione <=> 2-(S-Glutathionyl)acetyl chloride + Hydrochloric acid (R07092, EC 2.5.1.18). Catalysed by glutathione S-transferase: GSTO2, GSTO1, MGST3, 105869168, 105869170, 105869190, 105869191, 105869211, 105869212, 105862780, 105862781, 105862782, 105862783, MGST1, GSTM4, 105863998, GSTM3, 109729221, MGST2; prostaglandin-H2 D-isomerase / glutathione transferase: HPGDS; glutathione S-transferase kappa 1: GSTK1; glutathione S-transferase P: 105867418, 105867419.
2-(S-Glutathionyl)acetyl chloride => 2-(S-Glutathionyl)acetyl glutathione. 2-(S-Glutathionyl)acetyl chloride + Glutathione <=> 2-(S-Glutathionyl)acetyl glutathione + Hydrochloric acid (R07094, EC 2.5.1.18). Catalysed by glutathione S-transferase: GSTO2, GSTO1, MGST3, 105869168, 105869170, 105869190, 105869191, 105869211, 105869212, 105862780, 105862781, 105862782, 105862783, MGST1, GSTM4, 105863998, GSTM3, 109729221, MGST2; prostaglandin-H2 D-isomerase / glutathione transferase: HPGDS; glutathione S-transferase kappa 1: GSTK1; glutathione S-transferase P: 105867418, 105867419.
1,1-Dichloroethylene => Chloroacetyl chloride. 1,1-Dichloroethylene + NADPH + Oxygen + H+ <=> Chloroacetyl chloride + NADP+ + H2O (R07090, EC 1.14.14.-). Catalysed by cytochrome P450 family 2 subfamily E1: CYP2E1.
Chloroacetyl chloride => S-(2-Chloroacetyl)glutathione. Chloroacetyl chloride + Glutathione <=> S-(2-Chloroacetyl)glutathione + Hydrochloric acid (R07093, EC 2.5.1.18). Catalysed by glutathione S-transferase: GSTO2, GSTO1, MGST3, 105869168, 105869170, 105869190, 105869191, 105869211, 105869212, 105862780, 105862781, 105862782, 105862783, MGST1, GSTM4, 105863998, GSTM3, 109729221, MGST2; prostaglandin-H2 D-isomerase / glutathione transferase: HPGDS; glutathione S-transferase kappa 1: GSTK1; glutathione S-transferase P: 105867418, 105867419.
Trichloroethene => TCE epoxide. Trichloroethene + NADPH + Oxygen + H+ <=> TCE epoxide + NADP+ + H2O (R07098, EC 1.14.14.1, 1.14.14.-). Catalysed by cytochrome P450 family 1 subfamily A1: CYP1A1; cytochrome P450 family 1 subfamily A2: CYP1A2; cytochrome P450 family 2 subfamily E1: CYP2E1.
Trichloroethene <=> Chloral. Trichloroethene + NADPH + Oxygen + H+ <=> Chloral + NADP+ + H2O (R07099, EC 1.14.14.1, 1.14.14.-). Catalysed by cytochrome P450 family 1 subfamily A1: CYP1A1; cytochrome P450 family 1 subfamily A2: CYP1A2; cytochrome P450 family 2 subfamily E1: CYP2E1.
Chloral hydrate => Trichloroacetate. Chloral hydrate + NAD+ <=> Trichloroacetate + NADH + H+ (R07104, EC 1.2.1.5). Catalysed by aldehyde dehydrogenase (NAD(P)+): 105867427, ALDH3B1 (105867429), ALDH3A1 (105862011).
Chloral hydrate => Trichloroethanol. Chloral hydrate + NADH + H+ <=> Trichloroethanol + NAD+ + H2O (R07105, EC 1.1.1.1). Catalysed by S-(hydroxymethyl)glutathione dehydrogenase / alcohol dehydrogenase: ADH5 (105856574); alcohol dehydrogenase 1/7: ADH7 (105856572), 105856576, 105856584; alcohol dehydrogenase 4: ADH4 (105856578).
Trichloroethanol <=> Trichloroethanol glucuronide. Trichloroethanol + UDP-glucuronate <=> Trichloroethanol glucuronide + UDP (R07106, EC 2.4.1.17). Catalysed by glucuronosyltransferase: 105883051, 105883080, 105883081, 105883083, 105883084, 105883085, 105883086, 105869279, 105869299, 105869304, 105886128, 105886138, 105886140, 105886142, 105886143, 105886144, 109729189, 109729208, 109730987, 105864507, 105864508.
Trichloroethanol => Trichloroacetate. Trichloroethanol + 2 NADPH + 2 Oxygen + 2 H+ <=> Trichloroacetate + 2 NADP+ + 3 H2O (R07107, EC 1.14.14.-). Catalysed by cytochrome P450 family 2 subfamily E1: CYP2E1.
Trichloroethene => S-(1,2-Dichlorovinyl)glutathione. Trichloroethene + Glutathione <=> S-(1,2-Dichlorovinyl)glutathione + Hydrochloric acid (R07100, EC 2.5.1.18). Catalysed by glutathione S-transferase: GSTO2, GSTO1, MGST3, 105869168, 105869170, 105869190, 105869191, 105869211, 105869212, 105862780, 105862781, 105862782, 105862783, MGST1, GSTM4, 105863998, GSTM3, 109729221, MGST2; prostaglandin-H2 D-isomerase / glutathione transferase: HPGDS; glutathione S-transferase kappa 1: GSTK1; glutathione S-transferase P: 105867418, 105867419.
1,2-Dibromoethane => 2-Bromoacetaldehyde. 1,2-Dibromoethane + NADPH + Oxygen + H+ <=> 2-Bromoacetaldehyde + NADP+ + H2O + Hydrobromic acid (R07112, EC 1.14.14.-). Catalysed by cytochrome P450 family 2 subfamily E1: CYP2E1.
2-Bromoacetaldehyde => S-(Formylmethyl)glutathione. 2-Bromoacetaldehyde + Glutathione <=> S-(Formylmethyl)glutathione + Hydrobromic acid (R07116, EC 2.5.1.18). Catalysed by glutathione S-transferase: GSTO2, GSTO1, MGST3, 105869168, 105869170, 105869190, 105869191, 105869211, 105869212, 105862780, 105862781, 105862782, 105862783, MGST1, GSTM4, 105863998, GSTM3, 109729221, MGST2; prostaglandin-H2 D-isomerase / glutathione transferase: HPGDS; glutathione S-transferase kappa 1: GSTK1; glutathione S-transferase P: 105867418, 105867419.
1,2-Dibromoethane => Glutathione episulfonium ion. 1,2-Dibromoethane + Glutathione + H+ <=> Glutathione episulfonium ion + 2 Hydrobromic acid (R07113, EC 2.5.1.18). Catalysed by glutathione S-transferase: GSTO2, GSTO1, MGST3, 105869168, 105869170, 105869190, 105869191, 105869211, 105869212, 105862780, 105862781, 105862782, 105862783, MGST1, GSTM4, 105863998, GSTM3, 109729221, MGST2; prostaglandin-H2 D-isomerase / glutathione transferase: HPGDS; glutathione S-transferase kappa 1: GSTK1; glutathione S-transferase P: 105867418, 105867419.
Aflatoxin B1 => Aflatoxin Q1. Aflatoxin B1 + Oxygen + NADPH + H+ <=> Aflatoxin Q1 + H2O + NADP+ (R09404, EC 1.14.14.-). Catalysed by cytochrome P450 family 3 subfamily A4: CYP3A211, CYP3A5.
Aflatoxin B1 => Aflatoxin M1. Aflatoxin B1 + Oxygen + NADPH + H+ <=> Aflatoxin M1 + H2O + NADP+ (R09405, EC 1.14.14.1). Catalysed by cytochrome P450 family 1 subfamily A2: CYP1A2.
Aflatoxin B1 => Aflatoxin B1-endo-8,9-epoxide. Aflatoxin B1 + Oxygen + NADPH + H+ <=> Aflatoxin B1-endo-8,9-epoxide + H2O + NADP+ (R09407, EC 1.14.14.1). Catalysed by cytochrome P450 family 1 subfamily A2: CYP1A2.
Aflatoxin B1 => Aflatoxin B1-exo-8,9-epoxide. Aflatoxin B1 + Oxygen + NADPH + H+ <=> Aflatoxin B1-exo-8,9-epoxide + H2O + NADP+ (R09408, EC 1.14.14.1, 1.14.14.-). Catalysed by cytochrome P450 family 1 subfamily A2: CYP1A2; cytochrome P450 family 3 subfamily A4: CYP3A211, CYP3A5.
Aflatoxin B1-exo-8,9-epoxide => Aflatoxin B1exo-8,9-epoxide-GSH. Aflatoxin B1-exo-8,9-epoxide + Glutathione <=> Aflatoxin B1exo-8,9-epoxide-GSH (R09409, EC 2.5.1.18). Catalysed by glutathione S-transferase: GSTO2, GSTO1, MGST3, 105869168, 105869170, 105869190, 105869191, 105869211, 105869212, 105862780, 105862781, 105862782, 105862783, MGST1, GSTM4, 105863998, GSTM3, 109729221, MGST2; prostaglandin-H2 D-isomerase / glutathione transferase: HPGDS; glutathione S-transferase kappa 1: GSTK1; glutathione S-transferase P: 105867418, 105867419.
Aflatoxin B1-exo-8,9-epoxide => Aflatoxin B1 diol. Aflatoxin B1-exo-8,9-epoxide + H2O <=> Aflatoxin B1 diol (R09410, EC 3.3.2.9). Catalysed by microsomal epoxide hydrolase: EPHX1.
Aflatoxin B1 dialdehyde <=> 1,2,3,4-Tetrahydro-alpha,7-dihydroxy-beta-(hydroxymethyl)-9-methoxy-3,4-dioxocyclopenta[c][1]benzopyran-6-propanal (R09412). Catalysed by aflatoxin B1 aldehyde reductase: AKR7A2 (105884019), 105884020.
1,2,3,4-Tetrahydro-alpha,7-dihydroxy-beta-(hydroxymethyl)-9-methoxy-3,4-dioxocyclopenta[c][1]benzopyran-6-propanal <=> 6-[2,3-Dihydroxy-1-(hydroxymethyl)propyl]-1,2-dihydro-7-hydroxy-9-methoxy-cyclopenta[c][1]benzopyran-3,4-dione (R09414). Catalysed by aflatoxin B1 aldehyde reductase: AKR7A2, 105884020.
Aflatoxin B1 dialdehyde <=> alpha-(1,2-Dihydroxyethyl)-1,2,3,4-tetrahydro-7-hydroxy-9-methoxy-3,4-dioxocyclopenta[c][1]benzopyran-6-acetaldehyde (R09413). Catalysed by aflatoxin B1 aldehyde reductase: AKR7A2, 105884020.
alpha-(1,2-Dihydroxyethyl)-1,2,3,4-tetrahydro-7-hydroxy-9-methoxy-3,4-dioxocyclopenta[c][1]benzopyran-6-acetaldehyde <=> 6-[2,3-Dihydroxy-1-(hydroxymethyl)propyl]-1,2-dihydro-7-hydroxy-9-methoxy-cyclopenta[c][1]benzopyran-3,4-dione (R09415). Catalysed by aflatoxin B1 aldehyde reductase: AKR7A2, 105884020.
7,12-Dimethylbenz[a]anthracene => 1a,11b-Dihydro-4,9-dimethylbenz[a]anthra[3,4-b]oxirene. 7,12-Dimethylbenz[a]anthracene + Oxygen + NADPH + H+ <=> 1a,11b-Dihydro-4,9-dimethylbenz[a]anthra[3,4-b]oxirene + H2O + NADP+ (R09416, EC 1.14.14.1). Catalysed by cytochrome P450 family 1 subfamily B1: CYP1B1.
1a,11b-Dihydro-4,9-dimethylbenz[a]anthra[3,4-b]oxirene => trans-3,4-Dihydro-3,4-dihydroxy-7,12-dimethylbenz[a]anthracene. 1a,11b-Dihydro-4,9-dimethylbenz[a]anthra[3,4-b]oxirene + H2O <=> trans-3,4-Dihydro-3,4-dihydroxy-7,12-dimethylbenz[a]anthracene (R09417, EC 3.3.2.9). Catalysed by microsomal epoxide hydrolase: EPHX1.
trans-3,4-Dihydro-3,4-dihydroxy-7,12-dimethylbenz[a]anthracene => (1aalpha,2beta,3alpha,11calpha)-1a,2,3,11c-Tetrahydro-6,11-dimethylbenzo[6,7]phenanthro[3,4-b]oxirene-2,3-diol. trans-3,4-Dihydro-3,4-dihydroxy-7,12-dimethylbenz[a]anthracene + Oxygen + NADPH + H+ <=> (1aalpha,2beta,3alpha,11calpha)-1a,2,3,11c-Tetrahydro-6,11-dimethylbenzo[6,7]phenanthro[3,4-b]oxirene-2,3-diol + H2O + NADP+ (R09418, EC 1.14.14.1). Catalysed by cytochrome P450 family 1 subfamily A1: CYP1A1; cytochrome P450 family 1 subfamily B1: CYP1B1.
4-(N-Nitrosomethylamino)-1-(3-pyridyl)-1-butanone => 4-(Methylnitrosamino)-1-(3-pyridyl)-1-butanol. 4-(N-Nitrosomethylamino)-1-(3-pyridyl)-1-butanone + NADPH + H+ <=> 4-(Methylnitrosamino)-1-(3-pyridyl)-1-butanol + NADP+ (R09420, EC 1.1.1.146, 1.1.1.184). Catalysed by carbonyl reductase 1: 105881306, 105881307, 105881308; carbonyl reductase 2: 105878069; carbonyl reductase 3: 105881309; corticosteroid 11-beta-dehydrogenase isozyme 1: HSD11B1L (105869645), HSD11B1 (105880569).
Links 4-(Methylnitrosamino)-1-(3-pyridyl)-1-butanol and 4-(Methylnitrosamino)-1-(3-pyridyl)-1-butanol glucuronide. 4-(Methylnitrosamino)-1-(3-pyridyl)-1-butanol + UDP-glucuronate <=> 4-(Methylnitrosamino)-1-(3-pyridyl)-1-butanol glucuronide + UDP (R09426, EC 2.4.1.17). Catalysed by glucuronosyltransferase: 105883051, 105883080, 105883081, 105883083, 105883084, 105883085, 105883086, 105869279, 105869299, 105869304, 105886128, 105886138, 105886140, 105886142, 105886143, 105886144, 109729189, 109729208, 109730987, 105864507, 105864508.
Links 4-(Methylnitrosamino)-1-(3-pyridyl)-1-butanol and NNAL-N-glucuronide. 4-(Methylnitrosamino)-1-(3-pyridyl)-1-butanol + UDP-glucuronate <=> NNAL-N-glucuronide + UDP (R09427, EC 2.4.1.17). Catalysed by glucuronosyltransferase: 105883051, 105883080, 105883081, 105883083, 105883084, 105883085, 105883086, 105869279, 105869299, 105869304, 105886128, 105886138, 105886140, 105886142, 105886143, 105886144, 109729189, 109729208, 109730987, 105864507, 105864508.
4-(N-Nitrosomethylamino)-1-(3-pyridyl)-1-butanone => 4-[(Hydroxymethyl)nitrosoamino]-1-(3-pyridinyl)-1-butanone. 4-(N-Nitrosomethylamino)-1-(3-pyridyl)-1-butanone + Oxygen + NADPH + H+ <=> 4-[(Hydroxymethyl)nitrosoamino]-1-(3-pyridinyl)-1-butanone + H2O + NADP+ (R09421, EC 1.14.14.1, 1.14.14.-). Catalysed by cytochrome P450 family 2 subfamily E1: CYP2E1; cytochrome P450 family 2 subfamily D6: CYP2D8 (105858587), 105858588.
4-(N-Nitrosomethylamino)-1-(3-pyridyl)-1-butanone => 4-Hydroxy-4-(methylnitrosoamino)-1-(3-pyridinyl)-1-butanone. 4-(N-Nitrosomethylamino)-1-(3-pyridyl)-1-butanone + Oxygen + NADPH + H+ <=> 4-Hydroxy-4-(methylnitrosoamino)-1-(3-pyridinyl)-1-butanone + H2O + NADP+ (R09423, EC 1.14.14.1, 1.14.14.-). Catalysed by cytochrome P450 family 1 subfamily A1: CYP1A1; cytochrome P450 family 3 subfamily A4: CYP3A211, CYP3A5.
7,12-Dimethylbenz[a]anthracene => 7-Hydroxymethyl-12-methylbenz[a]anthracene. 7,12-Dimethylbenz[a]anthracene + Oxygen + NADPH + H+ <=> 7-Hydroxymethyl-12-methylbenz[a]anthracene + H2O + NADP+ (R09441, EC 1.14.14.-). Catalysed by cytochrome P450 family 2 subfamily B6: CYP2B65, CYP2B6, CYP2B68P.
7-Hydroxymethyl-12-methylbenz[a]anthracene => 7-Hydroxymethyl-12-methylbenz[a]anthracene sulfate. 7-Hydroxymethyl-12-methylbenz[a]anthracene + 3'-Phosphoadenylyl sulfate <=> 7-Hydroxymethyl-12-methylbenz[a]anthracene sulfate + Adenosine 3',5'-bisphosphate (R09444, EC 2.8.2.14). Catalysed by bile-salt sulfotransferase: 105868193, 105868194, SULT2A1 (105869600), 105873827.
7,12-Dimethylbenz[a]anthracene => 7,12-Dimethylbenz[a]anthracene 5,6-oxide. 7,12-Dimethylbenz[a]anthracene + Oxygen + NADPH + H+ <=> 7,12-Dimethylbenz[a]anthracene 5,6-oxide + H2O + NADP+ (R09442, EC 1.14.14.1). Catalysed by cytochrome P450 family 1 subfamily A1: CYP1A1; cytochrome P450 family 1 subfamily B1: CYP1B1.
7,12-Dimethylbenz[a]anthracene 5,6-oxide => trans-5,6-Dihydro-5,6-dihydroxy-7,12-dimethylbenz[a]anthracene. 7,12-Dimethylbenz[a]anthracene 5,6-oxide + H2O <=> trans-5,6-Dihydro-5,6-dihydroxy-7,12-dimethylbenz[a]anthracene (R09443, EC 3.3.2.9). Catalysed by microsomal epoxide hydrolase: EPHX1.

[Compounds on the reference map, across all species]
Nicotine; Naphthalene; 1,4-Naphthoquinone; Naphthalene-1,2-diol; 1,2-Dihydronaphthalene-1,2-diol; Chloroacetic acid; Trichloroethene; Aflatoxin B1; Chloral hydrate; Trichloroethanol; Benzo[a]pyrene; Bromobenzene; 1,2-Dibromoethane; TCE epoxide; Dichloroacetate; Trichloroacetate; Aflatoxin B1exo-8,9-epoxide-GSH; 2-Naphthol; 1-Naphthol; 1,1-Dichloroethylene; 1-Nitronaphthalene; 4-Bromophenol; 9-Hydroxybenzo[a]pyrene; 1,2-Naphthoquinone; 1,2-Dihydroxy-3,4-epoxy-1,2,3,4-tetrahydronaphthalene; 1,4-Dihydroxynaphthalene; (1R,2S)-Naphthalene 1,2-oxide; (1S,2R)-Naphthalene 1,2-oxide; 1-Nitrosonaphthalene; N-Hydroxy-1-aminonaphthalene; 1-Naphthylamine; (1R)-Hydroxy-(2R)-glutathionyl-1,2-dihydronaphthalene; (1S)-Hydroxy-(2S)-glutathionyl-1,2-dihydronaphthalene; (1R)-Glutathionyl-(2R)-hydroxy-1,2-dihydronaphthalene; (1R)-Hydroxy-(2R)-N-acetyl-L-cysteinyl-1,2-dihydronaphthalene; (1R)-N-Acetyl-L-cysteinyl-(2R)-hydroxy-1,2-dihydronaphthalene; (1S)-Hydroxy-(2S)-N-acetyl-L-cysteinyl-1,2-dihydronaphthalene; (1R,2R)-3-[(1,2-Dihydro-2-hydroxy-1-naphthalenyl)thio]-2-oxopropanoic acid; 1-Nitronaphthalene-5,6-oxide; 1-Nitro-5,6-dihydroxy-dihydronaphthalene; 1-Nitronaphthalene-7,8-oxide; 1-Nitro-7-hydroxy-8-glutathionyl-7,8-dihydronaphthalene; 1-Nitro-7-glutathionyl-8-hydroxy-7,8-dihydronaphthalene; 1-Nitro-5-hydroxy-6-glutathionyl-5,6-dihydronaphthalene; 1-Nitro-5-glutathionyl-6-hydroxy-5,6-dihydronaphthalene; Bromobenzene-3,4-oxide; Bromobenzene-2,3-oxide; 2-Bromophenol; Bromobenzene-2,3-dihydrodiol; 4-Bromocatechol; Bromobenzene-3,4-dihydrodiol; 4-Bromophenol-2,3-epoxide; 4-Bromo-3,5-cyclohexadiene-1,2-dione; 3,4-Dihydro-3-hydroxy-4-S-glutathionyl bromobenzene; 2,3-Dihydro-2-S-glutathionyl-3-hydroxy bromobenzene; Benzo[a]pyrene-9,10-oxide; Benzo[a]pyrene-7,8-oxide; Benzo[a]pyrene-4,5-oxide; Benzo[a]pyrene-7,8-dihydrodiol; Benzo[a]pyrene-7,8-dihydrodiol-9,10-oxide; 9-Hydroxybenzo[a]pyrene-4,5-oxide; 4,5-Dihydro-4-hydroxy-5-S-glutathionyl-benzo[a]pyrene; 7,8-Dihydro-7-hydroxy-8-S-glutathionyl-benzo[a]pyrene; 1,1-Dichloroethylene epoxide; 2,2-Dichloroacetaldehyde; Chloroacetyl chloride; 2,2-Dichloro-1,1-ethanediol; S-(2,2-Dichloro-1-hydroxy)ethyl glutathione; 2-S-Glutathionyl acetate; 2-(S-Glutathionyl)acetyl glutathione; S-(2-Chloroacetyl)glutathione; 2-(S-Glutathionyl)acetyl chloride; Chloral; Dichloroacetyl chloride; S-(1,2-Dichlorovinyl)glutathione; Trichloroethanol glucuronide; 2-Bromoacetaldehyde; S-(Formylmethyl)glutathione; Thiodiacetic acid; Thiodiacetic acid sulfoxide; Glutathione episulfonium ion; S-(2-Hydroxyethyl)glutathione; S-(2-Hydroxyethyl)-N-acetyl-L-cysteine; S-[2-(N7-Guanyl)ethyl]-N-acetyl-L-cysteine; 4-(N-Nitrosomethylamino)-1-(3-pyridyl)-1-butanone; Aflatoxin M1; 7,12-Dimethylbenz[a]anthracene; 1a,11b-Dihydro-4,9-dimethylbenz[a]anthra[3,4-b]oxirene; trans-3,4-Dihydro-3,4-dihydroxy-7,12-dimethylbenz[a]anthracene; (1aalpha,2beta,3alpha,11calpha)-1a,2,3,11c-Tetrahydro-6,11-dimethylbenzo[6,7]phenanthro[3,4-b]oxirene-2,3-diol; 7-Hydroxymethyl-12-methylbenz[a]anthracene; 7-Hydroxymethyl-12-methylbenz[a]anthracene sulfate; 4-[(Hydroxymethyl)nitrosoamino]-1-(3-pyridinyl)-1-butanone; 4-(Nitrosoamino)-1-(3-pyridinyl)-1-butanone; 4-Hydroxy-1-(3-pyridinyl)-1-butanone; 4-Hydroxy-4-(methylnitrosoamino)-1-(3-pyridinyl)-1-butanone; 4-Oxo-1-(3-pyridyl)-1-butanone; N-Nitrosomethanamine; 3-Succinoylpyridine; 4-(Methylnitrosamino)-1-(3-pyridyl)-1-butanol; 1-(Methylnitrosoamino)-4-(3-pyridinyl)-1,4-butanediol; 5-(3-Pyridyl)-2-hydroxytetrahydrofuran; gamma-Hydroxy-3-pyridinebutanoate; alpha-[3-[(Hydroxymethyl)nitrosoamino]propyl]-3-pyridinemethanol; alpha-[3-(Nitrosoamino)propyl]-3-pyridinemethanol; 1-(3-Pyridinyl)-1,4-butanediol; Aflatoxin Q1; Aflatoxin B1-exo-8,9-epoxide; Aflatoxin B1 diol; Aflatoxin B1 dialdehyde; 6-[2,3-Dihydroxy-1-(hydroxymethyl)propyl]-1,2-dihydro-7-hydroxy-9-methoxy-cyclopenta[c][1]benzopyran-3,4-dione; 1,2,3,4-Tetrahydro-alpha,7-dihydroxy-beta-(hydroxymethyl)-9-methoxy-3,4-dioxocyclopenta[c][1]benzopyran-6-propanal; alpha-(1,2-Dihydroxyethyl)-1,2,3,4-tetrahydro-7-hydroxy-9-methoxy-3,4-dioxocyclopenta[c][1]benzopyran-6-acetaldehyde; Aflatoxin-M1-8,9-epoxide; Aflatoxin B1-endo-8,9-epoxide; 4-(Methylnitrosamino)-1-(1-oxido-3-pyridinyl)-1-butanone; 4-(Methylnitrosamino)-1-(3-pyridyl-N-oxide)-1-butanol; 7,12-Dimethylbenz[a]anthracene 5,6-oxide; 4-(Methylnitrosamino)-1-(3-pyridyl)-1-butanol glucuronide; NNAL-N-glucuronide; trans-5,6-Dihydro-5,6-dihydroxy-7,12-dimethylbenz[a]anthracene
